IMP biosynthesis via salvage pathway in Streptomyces radiopugnans

Class: Purine metabolism. Proteins placed by automatic annotation (unreviewed entries).

Sub-pathway: IMP from hypoxanthine
Step 1 of 1: hypoxanthine phosphoribosyltransferase (EC 2.4.2.8). Genes: SAMN05216481_103507 (A0A1H9CXZ0)
  IMP + diphosphate = hypoxanthine + 5-phospho-alpha-D-ribose 1-diphosphate [RHEA:17973]
  GMP + diphosphate = guanine + 5-phospho-alpha-D-ribose 1-diphosphate [RHEA:25424]
